Organism: Microbispora bryophytorum. Proteins placed by automatic annotation (unreviewed entries).

Member: acyl phosphate:glycerol-3-phosphate acyltransferase (EC 2.3.1.275). Genes: plsY (GCM10011574_35510, A0A8H9LAQ2)
  an acyl phosphate + sn-glycerol 3-phosphate = a 1-acyl-sn-glycero-3-phosphate + phosphate [RHEA:34075]
Member: phosphate acyltransferase (EC 2.3.1.274). Genes: plsX (GCM10011574_65620, A0A8H9H5Q8), plsX (GCM10011574_35530, A0A8H9LE45)
  a fatty acyl-[ACP] + phosphate = an acyl phosphate + holo-[ACP] [RHEA:42292]
Other members. Genes: GCM10011574_24470 (A0A8H9H2J7), GCM10011574_66540 (A0A8H9H5T3)

Pathway: phospholipid metabolism (lipid metabolism) in Microbispora bryophytorum.
